L-lysine degradation via saccharopine pathway in Aquimarina algiphila

Class: Amino-acid degradation. Proteins placed by automatic annotation (unreviewed entries).

Sub-pathway: glutaryl-CoA from L-lysine
Step 6 of 6: dihydrolipoyllysine-residue succinyltransferase (EC 2.3.1.61). Genes: odhB (FOF46_07230, A0A554VN66)
  N(6)-[(R)-dihydrolipoyl]-L-lysyl-[protein] + succinyl-CoA = N(6)-[(R)-S(8)-succinyldihydrolipoyl]-L-lysyl-[protein] + CoA [RHEA:15213]
